Nucleotides and nucleic acids in Silvibacterium bohemicum S15
Subsystem of EMBL GEMs Silvibacterium bohemicum S15, a genome-scale metabolic model of Silvibacterium bohemicum S15. It holds 4 reactions and 6 genes.
The model file names no subsystems; reactions are grouped by the subsystem or pathway that their identifiers have in BiGG, VMH, KEGG or MetaCyc, so a group may be only a fragment of its pathway.

reaction | equation | compartment | EC | gene rule | PMID
Deoxyinosine kinase | ATP + Deoxyinosine → ADP + DIMP | cytosol | - | WP_050060563.1 | -
Phosphoribosylformylglycinamidine synthase | ATP + N2-Formyl-N1-(5-phospho-D-ribosyl)glycinamide + L-Glutamine + H2O → ADP + 2-(Formamido)-N1-(5-phospho-D-ribosyl)acetamidine + L-Glutamate + 2 H+ + Phosphate | cytosol | 6.3.5.3 | WP_050058134.1 and WP_050059724.1 and WP_050062209.1 | -
Phosphoribosylaminoimidazole synthetase | ATP + 2-(Formamido)-N1-(5-phospho-D-ribosyl)acetamidine → ADP + 5-amino-1-(5-phospho-D-ribosyl)imidazole + H+ + Phosphate | cytosol | 6.3.3.1 | WP_082125672.1 | -
Uricase | 2 H2O + O2 + Urate → Allantoin + CO2 + Hydrogen peroxide | cytosol | 1.7.3.3 | WP_050058387.1 | -

Genes: WP_050060563.1, WP_082125672.1, WP_050058134.1, WP_050059724.1, WP_050062209.1, WP_050058387.1